Cell cycle organisation > DNA replication > preinitiation > helicase auxiliary factor (CDT1)
Physcomitrium patens, MapMan bin assignment (PLAZA 5.0)

Identifier: 13.2.1.3
Parent bin: Cell cycle organisation > DNA replication > preinitiation

Genes assigned to this bin (4):
- LOC112275316 (uncharacterized LOC112275316)
- LOC112295080 (uncharacterized LOC112295080)
- Pp3c19_14180
- Pp3c19_14181
